Organism: Oxynema aestuarii AP17. Proteins placed by automatic annotation (unreviewed entries).

Sub-pathway: L-seryl-tRNA(Sec) from L-serine and tRNA(Sec)
Step 1 of 1: serine--tRNA ligase (EC 6.1.1.11). Genes: serS (HCG48_17395, A0A6H1TZV6)
  tRNA(Sec) + L-serine + ATP = L-seryl-tRNA(Sec) + AMP + diphosphate + H(+) [RHEA:42580]
  tRNA(Ser) + L-serine + ATP = L-seryl-tRNA(Ser) + AMP + diphosphate + H(+) [RHEA:12292]

Pathway: selenocysteinyl-tRNA(Sec) biosynthesis (aminoacyl-trna biosynthesis) in Oxynema aestuarii AP17.
